Terpenoid backbone biosynthesis in Lachnospiraceae nov ERR1022398
Subsystem of AGORA2 Lachnospiraceae nov ERR1022398, a genome-scale metabolic model of Lachnospiraceae nov ERR1022398, version 2.01. It holds 14 reactions and 9 genes.
Reactions are grouped by the subsystem they have in other AGORA2 strains.

1. 1-deoxy-D-xylulose 5-phosphate synthase (DXPS), EC 4.1.3.37
   Glyceraldehyde 3-phosphate + H+ + Pyruvate => CO2 + 1-deoxy-D-xylulose 5-phosphate  (cytoplasm)
   Genes: ERR1022398.contigs.RAST.CDS.1236

2. 1-deoxy-D-xylulose reductoisomerase, reversible (DXPRIr), EC 1.1.1.267
   1-deoxy-D-xylulose 5-phosphate + H+ + NADPH <=> 2-C-methyl-D-erythritol 4-phosphate + NADP+  (cytoplasm)
   Genes: ERR1022398.contigs.RAST.CDS.783

3. 2-C-methyl-D-erythritol 4-phosphate cytidylyltransferase (MEPCT), EC 2.7.7.60
   2-C-methyl-D-erythritol 4-phosphate + CTP + H+ => 4-(cytidine 5-diphospho)-2-C-methyl-D-erythritol + Diphosphate  (cytoplasm)
   Genes: ERR1022398.contigs.RAST.CDS.1769 or ERR1022398.contigs.RAST.CDS.1814

4. 4-(cytidine 5-diphospho)-2-C-methyl-D-erythritol kinase (CDPMEK), EC 2.7.1.148
   4-(cytidine 5-diphospho)-2-C-methyl-D-erythritol + ATP => 2-phospho-4-(cytidine 5-diphospho)-2-C-methyl-D-erythritol + ADP + H+  (cytoplasm)
   Genes: ERR1022398.contigs.RAST.CDS.2542

5. 2-C-methyl-D-erythritol 2,4-cyclodiphosphate synthase (MECDPS), EC 4.6.1.12
   2-phospho-4-(cytidine 5-diphospho)-2-C-methyl-D-erythritol => 2-C-methyl-D-erythritol 2,4-cyclodiphosphate + CMP  (cytoplasm)
   Genes: ERR1022398.contigs.RAST.CDS.1955

6. 2C-methyl-D-erythritol 2,4 cyclodiphosphate dehydratase (MECDPDH2), EC 1.17.7.1
   2-C-methyl-D-erythritol 2,4-cyclodiphosphate + NADH => 1-hydroxy-2-methyl-2-(E)-butenyl 4-diphosphate + H2O + NAD+  (cytoplasm)
   Genes: ERR1022398.contigs.RAST.CDS.781

7. 1-hydroxy-2-methyl-2-(E)-butenyl 4-diphosphate reductase (dmpp) (DMPPS), EC 1.17.1.2
   1-hydroxy-2-methyl-2-(E)-butenyl 4-diphosphate + H+ + NADH => Dimethylallyl diphosphate + H2O + NAD+  (cytoplasm)
   Genes: ERR1022398.contigs.RAST.CDS.973

8. 4-hydroxy-3-methylbut-2-enyl diphosphate reductase (NADP), reversible (DMPPS2r), EC 1.17.1.2
   1-hydroxy-2-methyl-2-(E)-butenyl 4-diphosphate + H+ + NADPH <=> Dimethylallyl diphosphate + H2O + NADP+  (cytoplasm)
   Genes: ERR1022398.contigs.RAST.CDS.973

9. 1-hydroxy-2-methyl-2-(E)-butenyl 4-diphosphate reductase (ipdp) (IPDPS), EC 1.17.1.2
   1-hydroxy-2-methyl-2-(E)-butenyl 4-diphosphate + H+ + NADH => H2O + Isopentenyl diphosphate + NAD+  (cytoplasm)
   Genes: ERR1022398.contigs.RAST.CDS.973

10. geranylgeranyltranstransferase (GGTT), EC 2.5.1.81
   2-trans,6-trans,10-trans-geranylgeranyl diphosphate(3-) + Isopentenyl diphosphate => all-trans-Pentaprenyl diphosphate + Diphosphate  (cytoplasm)
   Genes: ERR1022398.contigs.RAST.CDS.1292

11. trans-pentaprenyltranstransferase (PPTT), EC 2.5.1.90
   Isopentenyl diphosphate + all-trans-Pentaprenyl diphosphate => all-trans-Hexaprenyl diphosphate + Diphosphate  (cytoplasm)
   Genes: ERR1022398.contigs.RAST.CDS.1292

12. trans-hexaprenyltranstransferase (HEXTT), EC 2.5.1.30
   all-trans-Hexaprenyl diphosphate + Isopentenyl diphosphate => all-trans-Heptaprenyl diphosphate + Diphosphate  (cytoplasm)
   Genes: unknown gene and ERR1022398.contigs.RAST.CDS.1292

13. all-trans-Heptaprenyltransferase (HETT), EC 2.5.1.90
   all-trans-Heptaprenyl diphosphate + Isopentenyl diphosphate => all-trans-Octaprenyl diphosphate + Diphosphate  (cytoplasm)

14. isopentenyl-diphosphateNAD(P)+ oxidoreductase (IPDPS2), EC 1.17.1.2
   1-hydroxy-2-methyl-2-(E)-butenyl 4-diphosphate + H+ + NADPH => H2O + Isopentenyl diphosphate + NADP+  (cytoplasm)
   Genes: ERR1022398.contigs.RAST.CDS.973